Urate degradation in Buceros rhinoceros silvestris

Class: Purine metabolism. Proteins placed by automatic annotation (unreviewed entries).

Sub-pathway: (S)-allantoin from urate
Step 1 of 3: factor independent urate hydroxylase (EC 1.7.3.3). Genes: N320_08559 (A0A091GSZ5)
  urate + O2 + H2O = 5-hydroxyisourate + H2O2 [RHEA:21368]
